Organism: Oryza sativa ssp. japonica
Source: MapMan bin assignment (PLAZA 5.0)

Genes assigned to this bin (9):
LOC4327073, LOC4329923, LOC4330144, LOC4336535, LOC4338069, LOC4340156, LOC4342050, LOC4347644, LOC4351769

MapMan bin: RNA biosynthesis > transcriptional regulation > C2C2 transcription factor superfamily > transcription factor (BBX-DBB)
Identifier: 15.5.1.1
Parent bin: RNA biosynthesis > transcriptional regulation > C2C2 transcription factor superfamily
